Circadian rhythm - fly - Pieris rapae (cabbage white)
KEGG pathway prap04711
Organism: Pieris rapae (cabbage white) (Eukaryotes > Animals > Insects > Lepidoptera)
The steps and any description are KEGG's general ones. This genome's genes are matched to them by orthology.
Class: Organismal Systems > Environmental adaptation

Interactions and regulation (reference wiring, genes placed by orthology)
dco phosphorylates per.
per activates the complex of tim + dco + per.
The complex of tim + dco + per changes state to the complex of dco + per + tim.
The complex of dco + per + tim changes state to the complex of dco + per.
The complex of dco + per inhibits the complex of cyc + Clk.
The complex of cyc + Clk induces expression of per, cwo, vri, Pdp1 and tim.
Pdp1 induces expression of Clk and cyc.
vri represses expression of Clk and cyc.
tim activates the complex of tim + dco + per.
The complex of Lsm12a + 110997065 [ATXN2] + 110991467 [TYF] indirectly activates per.
sgg phosphorylates tim.

Genes
dco (110993581): casein kinase I [K08960; EC 2.7.11.1]
per (111000093): period circadian protein isoform X1 [K02633]
Lsm12a (110992549): protein LSM12 homolog [K23643]
110997065: ataxin-2 homolog isoform X1 [K23625]
110991467: nucleolar protein dao-5 isoform X1 [K23644]
tim (110998642): protein timeless [K12074]
Clk (110999032): circadian locomoter output cycles protein kaput isoform X1 [K02223; EC 2.3.1.48]
cyc (111003361): protein cycle isoform X1 [K02296]
cwo (111003221): transcription factor cwo isoform X1 [K27237]
vri (110997543): nuclear factor interleukin-3-regulated protein [K12114]
Pdp1 (111003308): thyrotroph embryonic factor isoform X1 [K09057]
sgg (110992991): glycogen synthase kinase-3 beta isoform X1 [K03083; EC 2.7.11.26]
